L-serine biosynthesis in Affinirhizobium straminoryzae

Class: Amino-acid biosynthesis. Proteins placed by automatic annotation (unreviewed entries).

Sub-pathway: L-serine from 3-phospho-D-glycerate
Step 1 of 3: phosphoglycerate dehydrogenase (EC 1.1.1.95). Genes: FNA46_19185 (A0A549T1W5)
  (2R)-3-phosphoglycerate + NAD(+) = 3-phosphooxypyruvate + NADH + H(+) [RHEA:12641]
Step 2 of 3: phosphoserine transaminase (EC 2.6.1.52). Genes: FNA46_19180 (A0A549T1W9)
  O-phospho-L-serine + 2-oxoglutarate = 3-phosphooxypyruvate + L-glutamate [RHEA:14329]
Step 3 of 3: phosphoserine phosphatase (EC 3.1.3.3). Genes: serB (FNA46_15200, A0A549T6E9)
  O-phospho-D-serine + H2O = D-serine + phosphate [RHEA:24873]
  O-phospho-L-serine + H2O = L-serine + phosphate [RHEA:21208]
